Organism: Aestuariibaculum marinum. Proteins placed by automatic annotation (unreviewed entries).

Sub-pathway: (S)-dihydroorotate from bicarbonate
Step 1 of 3: carbamoyl-phosphate synthase (glutamine-hydrolyzing) (EC 6.3.5.5); glutaminase (EC 3.5.1.2). Genes: carA (ICJ85_09230, A0A8J6UBH3)
  hydrogencarbonate + L-glutamine + 2 ATP + H2O = carbamoyl phosphate + L-glutamate + 2 ADP + phosphate + 2 H(+) [RHEA:18633]
  L-glutamine + H2O = L-glutamate + NH4(+) [RHEA:15889]
Step 2 of 3: aspartate carbamoyltransferase (EC 2.1.3.2). Genes: pyrB (ICJ85_00945, A0A8J6PNN7)
  carbamoyl phosphate + L-aspartate = N-carbamoyl-L-aspartate + phosphate + H(+) [RHEA:20013]

Sub-pathway: orotate from (S)-dihydroorotate (quinone route)
Step 1 of 1: dihydroorotate dehydrogenase (quinone) (EC 1.3.5.2). Genes: pyrD (ICJ85_07805, A0A8J6PTC7)
  (S)-dihydroorotate + a quinone = orotate + a quinol [RHEA:30187]

Sub-pathway: UMP from orotate
Step 1 of 2: orotate phosphoribosyltransferase (EC 2.4.2.10). Genes: pyrE (ICJ85_09310, A0A8J6U608)
  orotidine 5'-phosphate + diphosphate = orotate + 5-phospho-alpha-D-ribose 1-diphosphate [RHEA:10380]
Step 2 of 2: orotidine-5'-phosphate decarboxylase (EC 4.1.1.23). Genes: pyrF (ICJ85_08255, A0A8J6PTJ5)
  orotidine 5'-phosphate + H(+) = UMP + CO2 [RHEA:11596]

Pathway: UMP biosynthesis via de novo pathway (pyrimidine metabolism) in Aestuariibaculum marinum.
